Glycerophospholipid metabolism in Edaphosphingomonas haloaromaticamans

Class: Membrane lipid metabolism. Proteins placed by automatic annotation (unreviewed entries).

Member: glycerol-3-phosphate dehydrogenase [NAD(P)(+)] (EC 1.1.1.94); glycerol-3-phosphate dehydrogenase (NAD(+)) (EC 1.1.1.8). Genes: gpsA (BHE75_00395, A0A1S1H8J2)
  sn-glycerol 3-phosphate + NAD(+) = dihydroxyacetone phosphate + NADH + H(+) [RHEA:11092]
  sn-glycerol 3-phosphate + NADP(+) = dihydroxyacetone phosphate + NADPH + H(+) [RHEA:11096]
